Gut microbiome atlas model msp_1835: Tryptophan metabolism
Organism: unclassified Candidatus Gastranaerophilales (metagenomic species pangenome msp_1835)
6 reactions.
The model file names no subsystems; reactions are grouped by the subsystem or pathway that their identifiers have in BiGG, VMH, KEGG or MetaCyc, so a group may be only a fragment of its pathway.

- H2O + Formylanthranilate <=> Formate + H+ + Anthranilate in the cytosol. N-Formylanthranilate amidohydrolase (EC 3.5.1.9), no gene assigned.
- H2O + N-Formylkynurenine <=> Formate + H+ + L-Kynurenine in the cytosol. N-Formyl-L-kynurenine amidohydrolase (EC 3.5.1.9), no gene assigned.
- H2O + 5-Hydroxy-N-formylkynurenine <=> Formate + H+ + 5-Hydroxykynurenine in the cytosol. Aryl-formylamine amidohydrolase (EC 3.5.1.9), no gene assigned.
- 2 H2O + 3-Indoleacetonitrile <=> NH3 + Indoleacetate in the cytosol. 3-Indoleacetonitrile aminohydrolase (EC 3.5.5.1), no gene assigned.
- S-Adenosyl-L-methionine + N-Acetylserotonin => S-Adenosyl-homocysteine + H+ + Melatonin in the cytosol. S-Adenosyl-L-homocysteine:N-acetylserotonin O-methyltransferase (EC 2.1.1.4), no gene assigned.
- S-Adenosyl-L-methionine + 5-Hydroxyindoleacetate => S-Adenosyl-homocysteine + H+ + 5-Methoxyindoleacetate in the cytosol. S-Adenosyl-L-methionine:N-acetylserotonin O-methyltransferase (EC 2.1.1.4), no gene assigned.